Folate biosynthesis - Vibrio aestuarianus 08_114_4T3
KEGG pathway vaes00790
Organism: Vibrio aestuarianus 08_114_4T3 (Prokaryotes > Bacteria > other Gammaproteobacteria > Vibrionales)
Genes are placed on KEGG's reference pathway by orthology. The organism may not use every step.
Only part of this genome's gene assignments is listed here.
Class: Metabolism > Metabolism of cofactors and vitamins

Reactions
7,8-Dihydroneopterin => 6-(Hydroxymethyl)-7,8-dihydropterin. 7,8-Dihydroneopterin <=> Glycolaldehyde + 6-(Hydroxymethyl)-7,8-dihydropterin (R03504, EC 4.1.2.25). Catalysed by 7,8-dihydroneopterin aldolase/epimerase/oxygenase: folB (MCL31_04590).
6-(Hydroxymethyl)-7,8-dihydropterin => 6-Hydroxymethyl-7,8-dihydropterin diphosphate. ATP + 6-(Hydroxymethyl)-7,8-dihydropterin <=> AMP + 6-Hydroxymethyl-7,8-dihydropterin diphosphate (R03503, EC 2.7.6.3). Catalysed by 2-amino-4-hydroxy-6-hydroxymethyldihydropteridine diphosphokinase: folK (MCL31_04235).
6-(Hydroxymethyl)-7,8-dihydropterin => Dihydropteroate. 6-(Hydroxymethyl)-7,8-dihydropterin + 4-Aminobenzoate <=> Dihydropteroate + H2O (R03066, EC 2.5.1.15). Catalysed by dihydropteroate synthase: folP (MCL31_04015).
6-Hydroxymethyl-7,8-dihydropterin diphosphate => Dihydropteroate. 6-Hydroxymethyl-7,8-dihydropterin diphosphate + 4-Aminobenzoate <=> Diphosphate + Dihydropteroate (R03067, EC 2.5.1.15). Catalysed by dihydropteroate synthase: folP.
GTP => 2,5-Diamino-6-(5-phospho-D-ribosylamino)pyrimidin-4(3H)-one. GTP + 4 H2O <=> Formate + 2,5-Diamino-6-(5-phospho-D-ribosylamino)pyrimidin-4(3H)-one + 2 Orthophosphate (R00425, EC 3.5.4.25). Catalysed by 3,4-dihydroxy 2-butanone 4-phosphate synthase / GTP cyclohydrolase II: ribB (MCL31_10525).
7,8-Dihydroneopterin 3'-triphosphate => 6-Carboxy-5,6,7,8-tetrahydropterin. 7,8-Dihydroneopterin 3'-triphosphate + H2O <=> 6-Carboxy-5,6,7,8-tetrahydropterin + Acetaldehyde + Triphosphate (R09959, EC 4.1.2.50). Catalysed by 6-pyruvoyltetrahydropterin/6-carboxytetrahydropterin synthase: queD (MCL31_13830).
7-Carboxy-7-carbaguanine => 7-Cyano-7-carbaguanine. 2 ATP + Ammonia + 7-Carboxy-7-carbaguanine <=> 2 AMP + 2 Diphosphate + 7-Cyano-7-carbaguanine (R09978, EC 6.3.4.20). Catalysed by 7-cyano-7-deazaguanine synthase: queC (MCL31_00250).
7,8-Dihydroneopterin 3'-triphosphate => 6-Pyruvoyltetrahydropterin. 7,8-Dihydroneopterin 3'-triphosphate <=> 6-Pyruvoyltetrahydropterin + Triphosphate (R04286, EC 4.2.3.12). Catalysed by 6-pyruvoyltetrahydropterin/6-carboxytetrahydropterin synthase: queD.
GTP => (8S)-3',8-Cyclo-7,8-dihydroguanosine 5'-triphosphate. GTP + S-Adenosyl-L-methionine + Reduced acceptor <=> (8S)-3',8-Cyclo-7,8-dihydroguanosine 5'-triphosphate + 5'-Deoxyadenosine + L-Methionine + Acceptor (R09394, EC 4.1.99.22). Catalysed by GTP 3',8-cyclase: moaA (MCL31_02185).
Precursor Z => Molybdopterin. Precursor Z + 2 Thiocarboxy-[sulfur-carrier protein] <=> Molybdopterin + 2 Sulfur-carrier protein (R09395, EC 2.8.1.12). Catalysed by molybdopterin synthase catalytic subunit: moaE (MCL31_02165).
Molybdopterin => Adenylated molybdopterin. ATP + Molybdopterin <=> Diphosphate + Adenylated molybdopterin (R09726, EC 2.7.7.75). Catalysed by molybdopterin adenylyltransferase: moaB (MCL31_02180).
7,8-Dihydroneopterin => 7,8-Dihydroxanthopterin. 7,8-Dihydroneopterin + Oxygen <=> 7,8-Dihydroxanthopterin + Formate + Glycolaldehyde (R11037, EC 1.13.11.81). Catalysed by 7,8-dihydroneopterin aldolase/epimerase/oxygenase: folB.
7,8-Dihydroneopterin <=> 7,8-Dihydromonapterin (R11073, EC 5.1.99.8). Catalysed by 7,8-dihydroneopterin aldolase/epimerase/oxygenase: folB.

Modules complete in this genome
PreQ1 biosynthesis, GTP => 7-Aminomethyl-7-deazaguanine (M00988)
